UDP-N-acetyl-alpha-D-glucosamine biosynthesis in Companilactobacillus halodurans

Class: Nucleotide-sugar biosynthesis. Proteins placed by automatic annotation (unreviewed entries).

Sub-pathway: UDP-N-acetyl-alpha-D-glucosamine from N-acetyl-alpha-D-glucosamine 1-phosphate
Step 1 of 1: UDP-N-acetylglucosamine diphosphorylase (EC 2.7.7.23); glucosamine-1-phosphate N-acetyltransferase (EC 2.3.1.157). Genes: glmU (FHL05_10150, A0A5P0ZQK1)
  N-acetyl-alpha-D-glucosamine 1-phosphate + UTP + H(+) = UDP-N-acetyl-alpha-D-glucosamine + diphosphate [RHEA:13509]
  alpha-D-glucosamine 1-phosphate + acetyl-CoA = N-acetyl-alpha-D-glucosamine 1-phosphate + CoA + H(+) [RHEA:13725]
